Thiamine diphosphate biosynthesis in Pleomassaria siparia CBS 279.74

Class: Cofactor biosynthesis. Proteins placed by automatic annotation (unreviewed entries).

Sub-pathway: thiamine diphosphate from thiamine
Step 1 of 1: thiamine diphosphokinase (EC 2.7.6.2). Genes: K504DRAFT_487792 (A0A6G1KLF1)
  thiamine + ATP = thiamine diphosphate + AMP + H(+) [RHEA:11576]

Sub-pathway: thiamine phosphate from 4-amino-2-methyl-5-diphosphomethylpyrimidine and 4-methyl-5-(2-phosphoethyl)-thiazole
Step 1 of 1: thiamine phosphate synthase (EC 2.5.1.3); hydroxyethylthiazole kinase (EC 2.7.1.50). Genes: K504DRAFT_469084 (A0A6G1KP13)
  2-[(2R,5Z)-2-carboxy-4-methylthiazol-5(2H)-ylidene]ethyl phosphate + 4-amino-2-methyl-5-(diphosphooxymethyl)pyrimidine + 2 H(+) = thiamine phosphate + CO2 + diphosphate [RHEA:47844]
  2-(2-carboxy-4-methylthiazol-5-yl)ethyl phosphate + 4-amino-2-methyl-5-(diphosphooxymethyl)pyrimidine + 2 H(+) = thiamine phosphate + CO2 + diphosphate [RHEA:47848]
  4-methyl-5-(2-phosphooxyethyl)-thiazole + 4-amino-2-methyl-5-(diphosphooxymethyl)pyrimidine + H(+) = thiamine phosphate + diphosphate [RHEA:22328]
  5-(2-hydroxyethyl)-4-methylthiazole + ATP = 4-methyl-5-(2-phosphooxyethyl)-thiazole + ADP + H(+) [RHEA:24212]
